# Glycerophospholipid metabolism - Rhodamnia argentea (silver malletwood)
KEGG pathway rarg00564
Organism: Rhodamnia argentea (silver malletwood) (Eukaryotes > Plants > Eudicots > Myrtle family)
Projected from a reference pathway through KEGG orthologs, so not all of it need apply to this organism.
Class: Metabolism > Lipid metabolism

[Phosphatidylethanolamine (PE) biosynthesis, ethanolamine => PE (module M00092, complete in this genome)]
1. Ethanolamine => Ethanolamine phosphate. ATP + Ethanolamine <=> ADP + Ethanolamine phosphate (R01468, EC 2.7.1.82). Catalysed by ethanolamine kinase: 115725809; choline/ethanolamine kinase: 115743777, 115746663, 115750747.
2. Ethanolamine phosphate => CDP-ethanolamine. CTP + Ethanolamine phosphate <=> Diphosphate + CDP-ethanolamine (R02038, EC 2.7.7.14). Catalysed by ethanolamine-phosphate cytidylyltransferase: 115752516, 115754626.
3. CDP-ethanolamine => Phosphatidylethanolamine. CDP-ethanolamine + 1,2-Diacyl-sn-glycerol <=> CMP + Phosphatidylethanolamine (R02057, EC 2.7.8.1). Catalysed by ethanolaminephosphotransferase: 115754910.

[Phosphatidylcholine (PC) biosynthesis, choline => PC (module M00090, partly present)]
1. Choline => Choline phosphate. ATP + Choline <=> ADP + Choline phosphate (R01021, EC 2.7.1.32). Catalysed by choline/ethanolamine kinase: 115743777, 115746663, 115750747.
2. Choline phosphate => CDP-choline. CTP + Choline phosphate <=> Diphosphate + CDP-choline (R01890, EC 2.7.7.15). Catalysed by choline-phosphate cytidylyltransferase: 115750579, 115755428.
3. CDP-choline => Phosphatidylcholine. Reaction R01321. No gene is listed for this step.

[Phosphatidylethanolamine (PE) biosynthesis, PA => PS => PE (module M00093, partly present)]
1. Phosphatidate => CDP-diacylglycerol. CTP + Phosphatidate <=> Diphosphate + CDP-diacylglycerol (R01799, EC 2.7.7.41). Catalysed by phosphatidate cytidylyltransferase: 115727686, 115742864.
2. CDP-diacylglycerol => Phosphatidylserine. Reaction R01800. No gene is listed for this step.
3. Phosphatidylserine => Phosphatidylethanolamine. Phosphatidylserine <=> Phosphatidylethanolamine + CO2 (R02055, EC 4.1.1.65). Catalysed by phosphatidylserine decarboxylase: 115727291, 115755136.

[Further reactions]
  Phosphatidyl-N-methylethanolamine => Phosphatidyl-N-dimethylethanolamine. S-Adenosyl-L-methionine + Phosphatidyl-N-methylethanolamine <=> S-Adenosyl-L-homocysteine + Phosphatidyl-N-dimethylethanolamine (R03424, EC 2.1.1.71). Catalysed by phosphatidyl-N-methylethanolamine N-methyltransferase: 115752759.
  Phosphatidyl-N-dimethylethanolamine => Phosphatidylcholine. S-Adenosyl-L-methionine + Phosphatidyl-N-dimethylethanolamine <=> S-Adenosyl-L-homocysteine + Phosphatidylcholine (R01320, EC 2.1.1.71). Catalysed by phosphatidyl-N-methylethanolamine N-methyltransferase: 115752759.
  Phosphatidylcholine => Phosphatidate. Phosphatidylcholine + H2O <=> Phosphatidate + Choline (R01310, EC 3.1.4.4). Catalysed by phospholipase D1/2: 115725942, 115736270, 115736913, 115737471, 115737533, 115738043, 115743543, 115751741, 115752834, 115755875, 115757124, 125312456; phospholipase D3/4: 115736080.
  Phosphatidate => 1,2-Diacyl-sn-glycerol. Phosphatidate + H2O <=> 1,2-Diacyl-sn-glycerol + Orthophosphate (R02239, EC 3.1.3.4). Catalysed by phosphatidate phosphatase LPIN: 115735093, 115746310, 115747935; diacylglycerol diphosphate phosphatase / phosphatidate phosphatase: 115740059, 115745017, 115745412, 115757016.
  1,2-Diacyl-sn-glycerol => Phosphatidate. ATP + 1,2-Diacyl-sn-glycerol <=> ADP + Phosphatidate (R02240, EC 2.7.1.107). Catalysed by diacylglycerol kinase (ATP): 115727138, 115734775, 115740606, 115744537, 115752309, 115754781, 115755641, 115755893.
  Phosphatidylcholine => Choline phosphate + 1,2-Diacyl-sn-glycerol. Phosphatidylcholine + H2O <=> 1,2-Diacyl-sn-glycerol + Choline phosphate (R01312, EC 3.1.4.3). Catalysed by phospholipase C: 115726026, 115732522, 115735207, 115741394, 115746001, 115749609.
  Phosphatidylcholine => 1-Acyl-sn-glycero-3-phosphocholine. Phosphatidylcholine + H2O <=> 1-Acyl-sn-glycero-3-phosphocholine + Fatty acid (R01315, EC 3.1.1.4). Catalysed by secretory phospholipase A2: 115741030; TAG lipase / steryl ester hydrolase / phospholipase A2 / LPA acyltransferase: 115731374, 115737691.
  1-Acyl-sn-glycero-3-phosphocholine => Phosphatidylcholine. Acyl-CoA + 1-Acyl-sn-glycero-3-phosphocholine <=> CoA + Phosphatidylcholine (R01318, EC 2.3.1.23). Catalysed by lysophosphatidylcholine acyltransferase / lyso-PAF acetyltransferase: 115725930, 115730353, 115757531; lysophospholipid acyltransferase: 115746494.
  Phosphatidylcholine => 2-Acyl-sn-glycero-3-phosphocholine. Phosphatidylcholine + H2O <=> 2-Acyl-sn-glycero-3-phosphocholine + Fatty acid (R01316, EC 3.1.1.32). Catalysed by phospholipase A1: 115726298, 115726314, 115729129, 115729352; phospholipase A1: 115748431, 115754046, 125314352.
  sn-Glycero-3-phosphocholine => sn-Glycerol 3-phosphate + Choline. sn-Glycero-3-phosphocholine + H2O <=> Choline + sn-Glycerol 3-phosphate (R01030, EC 3.1.4.46). Catalysed by glycerophosphoryl diester phosphodiesterase: 115732730, 115754349; glycerophosphodiester phosphodiesterase: 115732143, 115749352.
  sn-Glycerol 3-phosphate <=> Glycerone phosphate. sn-Glycerol 3-phosphate + NAD+ <=> Glycerone phosphate + NADH + H+ (R00842, EC 1.1.1.8). Catalysed by glycerol-3-phosphate dehydrogenase (NAD+): 115733017, 115741255, 115742208, 115743732.
  1-Acyl-sn-glycerol 3-phosphate => Phosphatidate. Phosphatidate + CoA <=> 1-Acyl-sn-glycerol 3-phosphate + Acyl-CoA (R02241, EC 2.3.1.51). Catalysed by 1-acyl-sn-glycerol-3-phosphate acyltransferase: 115736160; lysocardiolipin and lysophospholipid acyltransferase: 115737158; lysophospholipid acyltransferase: 115746494; lysophosphatidic acid acyltransferase / lysophosphatidylinositol acyltransferase: 115730635, 115735303; TAG lipase / steryl ester hydrolase / phospholipase A2 / LPA acyltransferase: 115731374, 115737691.
  sn-Glycerol 3-phosphate <=> Glycerone phosphate. sn-Glycerol 3-phosphate + FAD <=> Glycerone phosphate + FADH2 (R00848, EC 1.1.5.3). Catalysed by glycerol-3-phosphate dehydrogenase: 115753595.
  sn-Glycerol 3-phosphate => 1-Acyl-sn-glycerol 3-phosphate. sn-Glycerol 3-phosphate + Acyl-CoA <=> 1-Acyl-sn-glycerol 3-phosphate + CoA (R00851, EC 2.3.1.15). Catalysed by glycerol-3-phosphate O-acyltransferase: 115743175; glycerol-3-phosphate O-acyltransferase 3/4: 115732887, 115735827; glycerol-3-phosphate acyltransferase: 115727578, 115729505, 115729519, 115733131, 115742374, 115743832, 115745783, 115751424.
  CDP-glycerol => sn-Glycerol 3-phosphate. CDP-glycerol + H2O <=> CMP + sn-Glycerol 3-phosphate (R00855, EC 3.6.1.16). Catalysed by manganese-dependent ADP-ribose/CDP-alcohol diphosphatase: 115741578.
  Acyl-CoA + sn-Glycerol 3-phosphate => 2-Acyl-sn-glycerol 3-phosphate. sn-Glycerol 3-phosphate + Acyl-CoA <=> 2-Acyl-sn-glycerol 3-phosphate + CoA (R06872, EC 2.3.1.198). Catalysed by glycerol-3-phosphate acyltransferase: 115727578, 115729505, 115729519, 115733131, 115742374, 115743832, 115745783, 115751424.
  Phosphatidylserine => 2-Acyl-sn-glycero-3-phosphoserine. Phosphatidylserine + H2O <=> 2-Acyl-sn-glycero-3-phosphoserine + Fatty acid (R04034, EC 3.1.1.32). Catalysed by phospholipase A1: 115726298, 115726314, 115729129, 115729352; phospholipase A1: 115748431, 115754046, 125314352.
  2-Acyl-sn-glycero-3-phosphocholine => sn-Glycero-3-phosphocholine. 2-Acyl-sn-glycero-3-phosphocholine + H2O <=> sn-Glycero-3-phosphocholine + Fatty acid (R02747, EC 3.1.1.5). Catalysed by lysophospholipase II: 115737421, 115737986, 115754936.
  Phosphatidylethanolamine => Phosphatidate. Phosphatidylethanolamine + H2O <=> Ethanolamine + Phosphatidate (R02051, EC 3.1.4.4). Catalysed by phospholipase D1/2: 115725942, 115736270, 115736913, 115737471, 115737533, 115738043, 115743543, 115751741, 115752834, 115755875, 115757124, 125312456; phospholipase D3/4: 115736080.
  Phosphatidylethanolamine => Ethanolamine phosphate + 1,2-Diacyl-sn-glycerol. Phosphatidylethanolamine + H2O <=> 1,2-Diacyl-sn-glycerol + Ethanolamine phosphate (R02052, EC 3.1.4.3, 3.1.4.62). Catalysed by phospholipase C: 115726026, 115732522, 115735207, 115741394, 115746001, 115749609; ceramide phosphoethanolamine synthase / phosphatidylethanolamine phospholipase C: 115736669.
  Ethanolamine phosphate => N-Methylethanolamine phosphate. S-Adenosyl-L-methionine + Ethanolamine phosphate <=> S-Adenosyl-L-homocysteine + N-Methylethanolamine phosphate (R02037, EC 2.1.1.103). Catalysed by phosphoethanolamine N-methyltransferase: 115741457.
  N-Methylethanolamine phosphate => Phosphodimethylethanolamine. S-Adenosyl-L-methionine + N-Methylethanolamine phosphate <=> S-Adenosyl-L-homocysteine + Phosphodimethylethanolamine (R06868, EC 2.1.1.103). Catalysed by phosphoethanolamine N-methyltransferase: 115741457.
  Phosphodimethylethanolamine => Choline phosphate. S-Adenosyl-L-methionine + Phosphodimethylethanolamine <=> S-Adenosyl-L-homocysteine + Choline phosphate (R06869, EC 2.1.1.103). Catalysed by phosphoethanolamine N-methyltransferase: 115741457.
  Phosphatidylethanolamine => 1-Acyl-sn-glycero-3-phosphoethanolamine. Phosphatidylethanolamine + H2O <=> 1-Acyl-sn-glycero-3-phosphoethanolamine + Fatty acid (R02053, EC 3.1.1.4). Catalysed by secretory phospholipase A2: 115741030; TAG lipase / steryl ester hydrolase / phospholipase A2 / LPA acyltransferase: 115731374, 115737691.
  sn-Glycero-3-phosphoethanolamine => Ethanolamine + sn-Glycerol 3-phosphate. sn-Glycero-3-phosphoethanolamine + H2O <=> Ethanolamine + sn-Glycerol 3-phosphate (R01470, EC 3.1.4.46). Catalysed by glycerophosphoryl diester phosphodiesterase: 115732730, 115754349; glycerophosphodiester phosphodiesterase: 115732143, 115749352.
  1-Acyl-sn-glycero-3-phosphoethanolamine => Phosphatidylethanolamine. Phosphatidylethanolamine + CoA <=> 1-Acyl-sn-glycero-3-phosphoethanolamine + Acyl-CoA (R04480, EC 2.3.1.23). Catalysed by lysophospholipid acyltransferase: 115746494.
  Phosphatidylethanolamine => 2-Acyl-sn-glycero-3-phosphoethanolamine. Phosphatidylethanolamine + H2O <=> 2-Acyl-sn-glycero-3-phosphoethanolamine + Fatty acid (R02054, EC 3.1.1.32). Catalysed by phospholipase A1: 115726298, 115726314, 115729129, 115729352; phospholipase A1: 115748431, 115754046, 125314352.
  2-Acyl-sn-glycero-3-phosphoethanolamine => sn-Glycero-3-phosphoethanolamine. 2-Acyl-sn-glycero-3-phosphoethanolamine + H2O <=> Fatty acid + sn-Glycero-3-phosphoethanolamine (R03417, EC 3.1.1.5). Catalysed by lysophospholipase II: 115737421, 115737986, 115754936.
  Phosphatidylethanolamine => Phosphatidylserine. Phosphatidylethanolamine + L-Serine <=> Phosphatidylserine + Ethanolamine (R07376, EC 2.7.8.29). Catalysed by phosphatidylserine synthase 2: 115728724.
  CDP-diacylglycerol => Phosphatidylglycerophosphate. CDP-diacylglycerol + sn-Glycerol 3-phosphate <=> CMP + Phosphatidylglycerophosphate (R01801, EC 2.7.8.5). Catalysed by CDP-diacylglycerol---glycerol-3-phosphate 3-phosphatidyltransferase: 115727516, 115729195, 115751133.
  Phosphatidylglycerophosphate => Phosphatidylglycerol. Phosphatidylglycerophosphate + H2O <=> Phosphatidylglycerol + Orthophosphate (R02029, EC 3.1.3.27). Catalysed by phosphatidylglycerophosphatase: 115746920.
  Phosphatidylglycerol => 1,2-Diacyl-sn-glycerol + 1,2-Diacyl-sn-glycerol. Phosphatidylglycerol + H2O <=> 1,2-Diacyl-sn-glycerol + sn-Glycerol 3-phosphate (R02027, EC 3.1.4.3). Catalysed by phospholipase C: 115726026, 115732522, 115735207, 115741394, 115746001, 115749609.
  CDP-diacylglycerol + Phosphatidylglycerol => Cardiolipin. Phosphatidylglycerol + CDP-diacylglycerol <=> Cardiolipin + CMP (R02030, EC 2.7.8.41). Catalysed by cardiolipin synthase (CMP-forming): 115742992.
  Monolysocardiolipin => Cardiolipin. Acyl-CoA + Monolysocardiolipin <=> CoA + Cardiolipin (R09037, EC 2.3.1.-). Catalysed by monolysocardiolipin acyltransferase: 115736380, 115751208; lysocardiolipin and lysophospholipid acyltransferase: 115737158.
  CDP-diacylglycerol => 1-Phosphatidyl-D-myo-inositol. CDP-diacylglycerol + myo-Inositol <=> CMP + 1-Phosphatidyl-D-myo-inositol (R01802, EC 2.7.8.11). Catalysed by CDP-diacylglycerol--inositol 3-phosphatidyltransferase: 115735955.
  1-Acylglycerophosphoinositol => 1-Phosphatidyl-D-myo-inositol. Acyl-CoA + 1-Acylglycerophosphoinositol <=> CoA + 1-Phosphatidyl-D-myo-inositol (R09034, EC 2.3.1.-). Catalysed by lysocardiolipin and lysophospholipid acyltransferase: 115737158; lysophospholipid acyltransferase: 115746494; lysophosphatidic acid acyltransferase / lysophosphatidylinositol acyltransferase: 115730635, 115735303.
  1-Acyl-sn-glycero-3-phosphoserine => Phosphatidylserine. Acyl-CoA + 1-Acyl-sn-glycero-3-phosphoserine <=> CoA + Phosphatidylserine (R09035, EC 2.3.1.-). Catalysed by lysophospholipid acyltransferase: 115746494.
  1-Acyl-sn-glycero-3-phosphoglycerol => Phosphatidylglycerol. Acyl-CoA + 1-Acyl-sn-glycero-3-phosphoglycerol <=> CoA + Phosphatidylglycerol (R09036, EC 2.3.1.-). Catalysed by lysophosphatidylcholine acyltransferase / lyso-PAF acetyltransferase: 115725930, 115730353, 115757531; lysocardiolipin and lysophospholipid acyltransferase: 115737158; lysophospholipid acyltransferase: 115746494.
  L-Serine => Ethanolamine. L-Serine <=> Ethanolamine + CO2 (R12757, EC 4.1.1.-). Catalysed by serine decarboxylase: 115750680.

[Modules complete in this genome]
  Phosphatidylethanolamine (PE) biosynthesis, ethanolamine => PE (M00092)
